Pathway: Fluorobenzoate degradation - Vreelandella alkaliphila
KEGG pathway halk00364
Organism: Vreelandella alkaliphila (Prokaryotes > Bacteria > other Gammaproteobacteria > Vreelandella)
Genes are placed on KEGG's reference pathway by orthology. The organism may not use every step.
Class: Metabolism > Xenobiotics biodegradation and metabolism

Reactions:
3-Fluorocatechol => 2-Fluoro-cis,cis-muconate. 3-Fluorocatechol + Oxygen <=> 2-Fluoro-cis,cis-muconate (R08114, EC 1.13.11.1). Catalysed by catechol 1,2-dioxygenase: catA (CUU95_06405).
4-Fluorocatechol => 3-Fluoro-cis,cis-muconate. 4-Fluorocatechol + Oxygen <=> 3-Fluoro-cis,cis-muconate (R08115, EC 1.13.11.1). Catalysed by catechol 1,2-dioxygenase: catA.
3-Fluoro-cis,cis-muconate <=> 4-Fluoromuconolactone (R08116, EC 5.5.1.1). Catalysed by muconate cycloisomerase: CUU95_06395.
